GDP-alpha-D-mannose biosynthesis in Fusarium napiforme

Class: Nucleotide-sugar biosynthesis. Proteins placed by automatic annotation (unreviewed entries).

Sub-pathway: alpha-D-mannose 1-phosphate from D-fructose 6-phosphate
Step 1 of 2: mannose-6-phosphate isomerase (EC 5.3.1.8). Genes: FNAPI_11841 (A0A8H5IF81), FNAPI_10278 (A0A8H5ISL4)
  D-mannose 6-phosphate = D-fructose 6-phosphate [RHEA:12356]
Step 2 of 2: phosphomannomutase (EC 5.4.2.8). Genes: FNAPI_11626 (A0A8H5MPM2)
  alpha-D-mannose 1-phosphate = D-mannose 6-phosphate [RHEA:11140]

Sub-pathway: GDP-alpha-D-mannose from alpha-D-mannose 1-phosphate (GTP route)
Step 1 of 1: mannose-1-phosphate guanylyltransferase (EC 2.7.7.13). Genes: FNAPI_6607 (A0A8H5N6X0)
  alpha-D-mannose 1-phosphate + GTP + H(+) = GDP-alpha-D-mannose + diphosphate [RHEA:15229]

Not placed at a step:
Other members. Genes: FNAPI_2557 (A0A8H5JZM0)
